AGORA2 Dorea longicatena ERR1022475, a genome-scale metabolic model of Dorea longicatena ERR1022475: subsystems with one or two reactions

Fatty acid oxidation
- acyl carrier protein + Acetyl-CoA <=> Acetyl-ACP + CoA in the cytosol. Acetyl Coenzyme A Acp Transacylase (EC 2.3.1.38), encoded by ERR1022475.contigs.RAST.CDS.806 and ERR1022475.contigs.RAST.CDS.811.
- acyl carrier protein + Malonyl-CoA <=> CoA + Malonyl-[acyl-carrier protein] in the cytosol. Malonyl Coenzyme A-Acp Transacylase (EC 2.3.1.85), encoded by ERR1022475.contigs.RAST.CDS.809.

Glutathione metabolism
- L-cysteinylglycine + H2O => L-cysteine + Glycine in the cytosol. Alanyl Aminopeptidase (Cys-Gly) (EC 3.4.11.1, 3.4.11.2, 3.4.11.23, 3.4.13.-, 3.4.13.18), encoded by (ERR1022475.contigs.RAST.CDS.1514 or ERR1022475.contigs.RAST.CDS.2253) or (ERR1022475.contigs.RAST.CDS.784 or ERR1022475.contigs.RAST.CDS.1745) or (ERR1022475.contigs.RAST.CDS.2370 or ERR1022475.contigs.RAST.CDS.899).
- L-cysteinylglycine + L-glutamate => Reduced glutathione + H2O in the cytosol. Gamma-glutamyltransferase (EC 2.3.2.2), no gene assigned.

Benzoate degradation
- 2-Carboxy-2,5-dihydro-5-oxofuran-2-acetate + H+ => 5-Oxo-4,5-dihydrofuran-2-acetate + CO2 in the cytosol. 4-carboxymuconolactone decarboxylase (EC 4.1.1.44), encoded by ERR1022475.contigs.RAST.CDS.871 or ERR1022475.contigs.RAST.CDS.1957 or ERR1022475.contigs.RAST.CDS.17 or ERR1022475.contigs.RAST.CDS.2028.

Heme synthesis
- Coproporphyrinogen III + 2 H+ + O2 => 2 CO2 + 2 H2O + Protoporphyrinogen IX in the cytosol. Coproporphyrinogen Oxidase (O2 Required) (EC 1.3.3.3), encoded by ERR1022475.contigs.RAST.CDS.1912.

Nucleotide sugar metabolism
- dTTP + D-Glucose 1-phosphate + H+ => dTDP-glucose(2-) + Diphosphate in the cytosol. Glucose-1-Phosphate Thymidylyltransferase (EC 2.7.7.24), encoded by ERR1022475.contigs.RAST.CDS.2948.
- dTDP-glucose(2-) => dTDP-4-dehydro-6-deoxy-alpha-D-glucose(2-) + H2O in the cytosol. DTDPglucose 4, 6-Dehydratase (EC 4.2.1.46), encoded by ERR1022475.contigs.RAST.CDS.2949 or ERR1022475.contigs.RAST.CDS.2930.

Lipopolysaccharide biosynthesis
- phosphate + Sucrose <=> D-Fructose + D-Glucose 1-phosphate in the cytosol. Glucosyltransferase IV, reversible (EC 2.4.1.-), encoded by ERR1022475.contigs.RAST.CDS.2291 or ERR1022475.contigs.RAST.CDS.2292.
- dTDP-4-dehydro-6-deoxy-L-mannose(2-) + H+ + NADPH <=> dTDP-L-rhamnose + NADP+ in the cytosol. dTDP-4-dehydrorhamnose reductase, reversible (EC 1.1.1.133), encoded by ERR1022475.contigs.RAST.CDS.2355 or ERR1022475.contigs.RAST.CDS.2950.

tRNA Charging
- ATP + L-glutamate + tRNA (Glu) => AMP + L-Glutamyl-tRNA(Glu) + Diphosphate in the cytosol. Glutamyl-tRNA synthetase (EC 6.1.1.17), encoded by ERR1022475.contigs.RAST.CDS.1317.

Tetrahydrobiopterin metabolism
- GTP + H2O => 7,8-dihydroneopterin 3-triphosphate(4-) + Formate + H+ in the cytosol. GTP Cyclohydrolase I (EC 3.5.4.16), encoded by ERR1022475.contigs.RAST.CDS.372.

Squalene and cholesterol synthesis
- Isopentenyl diphosphate <=> Dimethylallyl diphosphate in the cytosol. Isopentenyl-Diphosphate D-Isomerase (EC 5.3.3.2), encoded by ERR1022475.contigs.RAST.CDS.2375.

Oxidative phosphorylation
- H2O + Diphosphate => H+ + 2 phosphate in the cytosol. Inorganic Diphosphatase (EC 3.6.1.1), encoded by ERR1022475.contigs.RAST.CDS.885.

Others
- NADP+ + Protein dithiol <=> H+ + NADPH + Protein disulfide in the cytosol. NADPH protein-disulfide oxidoreductase, encoded by ERR1022475.contigs.RAST.CDS.1587.

Selenoamino acid metabolism
- ATP + H2O + Selenide => AMP + phosphate + Selenophosphate in the cytosol. Selenophosphate Synthase (EC 2.7.9.3), encoded by ERR1022475.contigs.RAST.CDS.1559.

Naphthalene degradation
- Naphthyl-2-methyl-succinic acid + Succinyl-CoA <=> Naphthyl-2-methyl-succinyl-CoA + Succinate in the cytosol. Acetyl-CoA:acetoacetyl-CoA transferase, alpha subunit (EC 2.8.3.8) (EC 2.8.3.-), encoded by unknown gene and ERR1022475.contigs.RAST.CDS.966.

ROS detoxification
- 2 H+ + 2 superoxide => Hydrogen peroxide + O2 in the cytosol. Superoxide Dismutase (EC 1.15.1.1), encoded by ERR1022475.contigs.RAST.CDS.2826.
- Hydrogen peroxide + Reduced thioredoxin => 2 H2O + Oxidized thioredoxin in the cytosol. hydrogen peroxide reductase (thioredoxin) (EC 1.11.1.7), encoded by ERR1022475.contigs.RAST.CDS.2493 or ERR1022475.contigs.RAST.CDS.2764 or ERR1022475.contigs.RAST.CDS.3148.

Sulfur metabolism
- H+ + NADPH + Oxidized thioredoxin <=> NADP+ + Reduced thioredoxin in the cytosol. Thioredoxin reductase (EC 1.8.1.9), encoded by ERR1022475.contigs.RAST.CDS.2763 or ERR1022475.contigs.RAST.CDS.3081.